Organism: Candidatus Afipia apatlaquensis. Proteins placed by automatic annotation (unreviewed entries).

Sub-pathway: L-threonine from L-aspartate
Step 1 of 5: aspartate kinase (EC 2.7.2.4). Genes: G4V63_05640 (A0A7C9RDV1), G4V63_25205 (A0A7C9RJJ8)
  L-aspartate + ATP = 4-phospho-L-aspartate + ADP [RHEA:23776]
Step 2 of 5: aspartate-semialdehyde dehydrogenase (EC 1.2.1.11). Genes: asd (G4V63_21165, A0A7C9RI84)
  L-aspartate 4-semialdehyde + phosphate + NADP(+) = 4-phospho-L-aspartate + NADPH + H(+) [RHEA:24284]
Step 4 of 5: homoserine kinase (EC 2.7.1.39). Genes: thrB (G4V63_09260, A0A7C9VLV4)
  L-homoserine + ATP = O-phospho-L-homoserine + ADP + H(+) [RHEA:13985]

Pathway: L-threonine biosynthesis (amino-acid biosynthesis) in Candidatus Afipia apatlaquensis.
